Target: Armcx6
Organism: Rattus norvegicus (translated from human by orthology)
Evidence: text mining, prediction, high-throughput screens or automatic expansion of pathway diagrams; not curated as such by hand
Identifier: Q66HF0
Protein name: Protein ARMCX6

Text-mined or predicted regulation:
- Transcription factors without a cited paper, each regulates transcription of Armcx6: A0A8I5ZMQ8, Foxa1, Spi1 [PAZAR, DoRothEA confidence D]